Protein homeostasis > proteolysis > metallopeptidase activities
Cenchrus purpureus, MapMan bin assignment (PLAZA 5.0)

Identifier: 19.4.5
Parent bin: Protein homeostasis > proteolysis
Child terms with annotated genes: Protein homeostasis > proteolysis > metallopeptidase activities > M3-class metalloprotease (5); Protein homeostasis > proteolysis > metallopeptidase activities > M8-class metalloprotease (Leishmanolysin) (3); Protein homeostasis > proteolysis > metallopeptidase activities > M10-class metalloprotease (Matrixin) (10); Protein homeostasis > proteolysis > metallopeptidase activities > M16 families (10); Protein homeostasis > proteolysis > metallopeptidase activities > M48 families (9); Protein homeostasis > proteolysis > metallopeptidase activities > aminopeptidase activities (69); Protein homeostasis > proteolysis > metallopeptidase activities > carboxypeptidase activities (20); Protein homeostasis > proteolysis > metallopeptidase activities > FtsH endopeptidase activities (23)

Protein homeostasis > proteolysis > metallopeptidase activities > M3-class metalloprotease (5):
- GWHGAORA045845
- GWHGAORA029048
- GWHGAORA057423
- GWHGAORA061329
- GWHGAORA030544

Protein homeostasis > proteolysis > metallopeptidase activities > M8-class metalloprotease (Leishmanolysin) (3):
- GWHGAORA019518
- GWHGAORA019523
- GWHGAORA051058

Protein homeostasis > proteolysis > metallopeptidase activities > M10-class metalloprotease (Matrixin) (10):
GWHGAORA003604, GWHGAORA016666, GWHGAORA025220, GWHGAORA028296, GWHGAORA038566, GWHGAORA041996, GWHGAORA052827, GWHGAORA056558, GWHGAORA060672, GWHGAORA060692

Protein homeostasis > proteolysis > metallopeptidase activities > M16 families (10):
GWHGAORA043671 GWHGAORA055868 GWHGAORA032663 GWHGAORA006551 GWHGAORA006573 GWHGAORA049196 GWHGAORA045024 GWHGAORA031389 GWHGAORA049255 GWHGAORA027433

Protein homeostasis > proteolysis > metallopeptidase activities > M48 families (9):
GWHGAORA025192, GWHGAORA025172, GWHGAORA060644, GWHGAORA060237, GWHGAORA033206, GWHGAORA024275, GWHGAORA041758, GWHGAORA059692, GWHGAORA024808

Protein homeostasis > proteolysis > metallopeptidase activities > aminopeptidase activities (69):
- GWHGAORA009065
- GWHGAORA046374
- GWHGAORA039920
- GWHGAORA021507
- GWHGAORA029024
- GWHGAORA020493
- GWHGAORA005048
- GWHGAORA036351
- GWHGAORA050115
- GWHGAORA057458
- GWHGAORA037189
- GWHGAORA063021
- GWHGAORA029996
- GWHGAORA043678
- GWHGAORA020302
- GWHGAORA007476
- GWHGAORA047225
- GWHGAORA012704
- GWHGAORA018566
- GWHGAORA013350
- GWHGAORA058882
- GWHGAORA048779
- GWHGAORA050381
- GWHGAORA029944
- GWHGAORA064703
- GWHGAORA061102
- GWHGAORA050116
- GWHGAORA006976
- GWHGAORA031908
- GWHGAORA009063
- GWHGAORA012311
- GWHGAORA035681
- GWHGAORA023767
- GWHGAORA044557
- GWHGAORA050070
- GWHGAORA020495
- GWHGAORA008303
- GWHGAORA002314
- GWHGAORA039919
- GWHGAORA050114
- GWHGAORA022211
- GWHGAORA004985
- GWHGAORA012380
- GWHGAORA047218
- GWHGAORA060833
- GWHGAORA009060
- GWHGAORA020492
- GWHGAORA050071
- GWHGAORA025600
- GWHGAORA013333
- GWHGAORA015880
- GWHGAORA063825
- GWHGAORA020259
- GWHGAORA062357
- GWHGAORA036124
- GWHGAORA048995
- GWHGAORA059166
- GWHGAORA050113
- GWHGAORA018604
- GWHGAORA050072
- GWHGAORA047219
- GWHGAORA057446
- GWHGAORA052050
- GWHGAORA013284
- GWHGAORA015845
- GWHGAORA009064
- GWHGAORA032656
- GWHGAORA047220
- GWHGAORA037331

Protein homeostasis > proteolysis > metallopeptidase activities > carboxypeptidase activities (20):
GWHGAORA015001 GWHGAORA053666 GWHGAORA050654 GWHGAORA031647 GWHGAORA022252 GWHGAORA044751 GWHGAORA031648 GWHGAORA053656 GWHGAORA019893 GWHGAORA022221 GWHGAORA058057 GWHGAORA047320 GWHGAORA062350 GWHGAORA044768 GWHGAORA008953 GWHGAORA019950 GWHGAORA017413 GWHGAORA044750 GWHGAORA044767 GWHGAORA050643

Protein homeostasis > proteolysis > metallopeptidase activities > FtsH endopeptidase activities (23):
- GWHGAORA038176
- GWHGAORA060023
- GWHGAORA061917
- GWHGAORA057311
- GWHGAORA043733
- GWHGAORA032621
- GWHGAORA029148
- GWHGAORA045411
- GWHGAORA022698
- GWHGAORA032405
- GWHGAORA039061
- GWHGAORA056501
- GWHGAORA024665
- GWHGAORA028772
- GWHGAORA004094
- GWHGAORA057804
- GWHGAORA024157
- GWHGAORA030988
- GWHGAORA059598
- GWHGAORA016727
- GWHGAORA057795
- GWHGAORA043968
- GWHGAORA061872
